Organism: Luteimonas chenhongjianii. Proteins placed by automatic annotation (unreviewed entries).

Other members. Genes: efp (CNR27_09360, A0A290XI13)

Pathway: polypeptide chain elongation (protein biosynthesis) in Luteimonas chenhongjianii.
